Organism: Rhodococcus spongiicola. Proteins placed by automatic annotation (unreviewed entries).

Other members. Genes: acpP (EF834_07865, A0A438B1P2)

Pathway: fatty acid biosynthesis (lipid metabolism) in Rhodococcus spongiicola.
